Organism: Marinospirillum alkaliphilum DSM 21637. Proteins placed by automatic annotation (unreviewed entries).

Sub-pathway: 2-hydroxy-3-oxobutyl phosphate from D-ribulose 5-phosphate
Step 1 of 1: 3,4-dihydroxy-2-butanone-4-phosphate synthase (EC 4.1.99.12). Genes: ribB (SAMN02745752_00764, A0A1K1V3N0)
  D-ribulose 5-phosphate = (2S)-2-hydroxy-3-oxobutyl phosphate + formate + H(+) [RHEA:18457]

Sub-pathway: 5-amino-6-(D-ribitylamino)uracil from GTP
Step 1 of 4: GTP cyclohydrolase II (EC 3.5.4.25). Genes: ribA (SAMN02745752_02159, A0A1K1Y7Y7)
  GTP + 4 H2O = 2,5-diamino-6-hydroxy-4-(5-phosphoribosylamino)-pyrimidine + formate + 2 phosphate + 3 H(+) [RHEA:23704]
Step 2 of 4: diaminohydroxyphosphoribosylaminopyrimidine deaminase (EC 3.5.4.26); 5-amino-6-(5-phosphoribosylamino)uracil reductase (EC 1.1.1.193). Genes: SAMN02745752_00763 (A0A1K1V3L6)
  2,5-diamino-6-hydroxy-4-(5-phosphoribosylamino)-pyrimidine + H2O + H(+) = 5-amino-6-(5-phospho-D-ribosylamino)uracil + NH4(+) [RHEA:21868]
  5-amino-6-(5-phospho-D-ribitylamino)uracil + NADP(+) = 5-amino-6-(5-phospho-D-ribosylamino)uracil + NADPH + H(+) [RHEA:17845]

Sub-pathway: riboflavin from 2-hydroxy-3-oxobutyl phosphate and 5-amino-6-(D-ribitylamino)uracil
Step 1 of 2: 6,7-dimethyl-8-ribityllumazine synthase (EC 2.5.1.78). Genes: ribH (SAMN02745752_00765, A0A1K1V3V2)
  (2S)-2-hydroxy-3-oxobutyl phosphate + 5-amino-6-(D-ribitylamino)uracil = 6,7-dimethyl-8-(1-D-ribityl)lumazine + phosphate + 2 H2O + H(+) [RHEA:26152]

Pathway: riboflavin biosynthesis (cofactor biosynthesis) in Marinospirillum alkaliphilum DSM 21637.
